(R)-pantothenate biosynthesis in Ligilactobacillus ceti DSM 22408

Class: Cofactor biosynthesis. Proteins placed by automatic annotation (unreviewed entries).

Sub-pathway: (R)-pantoate from 3-methyl-2-oxobutanoate
Step 2 of 2: 2-dehydropantoate 2-reductase (EC 1.1.1.169). Genes: IV53_GL000147 (A0A0R2KIL7)
  (R)-pantoate + NADP(+) = 2-dehydropantoate + NADPH + H(+) [RHEA:16233]
